Transport, Inner Membrane in Legionella shakespearei DSM 23087
Subsystem of EMBL GEMs Legionella shakespearei DSM 23087, a genome-scale metabolic model of Legionella shakespearei DSM 23087. It holds 114 reactions and 38 genes.
The model file names no subsystems; reactions are grouped by the subsystem or pathway that their identifiers have in BiGG, VMH, KEGG or MetaCyc, so a group may be only a fragment of its pathway.

1. 2-Acyl-sn-glycero-3-phosphoethanolamine (n-C12:0) transporter via facilitated diffusion (periplasm)
   2-Acyl-sn-glycero-3-phosphoethanolamine (n-C12:0) [periplasm] → 2-Acyl-sn-glycero-3-phosphoethanolamine (n-C12:0) [cytosol]

2. 2-Acyl-sn-glycero-3-phosphoethanolamine (n-C14:0) transporter via facilitated diffusion (periplasm)
   2-Acyl-sn-glycero-3-phosphoethanolamine (n-C14:0) [periplasm] → 2-Acyl-sn-glycero-3-phosphoethanolamine (n-C14:0) [cytosol]

3. 2-Acyl-sn-glycero-3-phosphoethanolamine (n-C14:1) transporter via facilitated diffusion (periplasm)
   2-Acyl-sn-glycero-3-phosphoethanolamine (n-C14:1) [periplasm] → 2-Acyl-sn-glycero-3-phosphoethanolamine (n-C14:1) [cytosol]

4. 2-Acyl-sn-glycero-3-phosphoethanolamine (n-C16:1) transporter via facilitated diffusion (periplasm)
   2-Acyl-sn-glycero-3-phosphoethanolamine (n-C16:1) [periplasm] → 2-Acyl-sn-glycero-3-phosphoethanolamine (n-C16:1) [cytosol]

5. 2-Acyl-sn-glycero-3-phosphoethanolamine (n-C18:1) transporter via facilitated diffusion (periplasm)
   2-Acyl-sn-glycero-3-phosphoethanolamine (n-C18:1) [periplasm] → 2-Acyl-sn-glycero-3-phosphoethanolamine (n-C18:1) [cytosol]

6. 2-Acyl-sn-glycero-3-phosphoglycerol (n-C12:0) transporter via facilitated diffusion (periplasm)
   2-Acyl-sn-glycero-3-phosphoglycerol (n-C12:0) [periplasm] → 2-Acyl-sn-glycero-3-phosphoglycerol (n-C12:0) [cytosol]

7. 2-Acyl-sn-glycero-3-phosphoglycerol (n-C14:0) transporter via facilitated diffusion (periplasm)
   2-Acyl-sn-glycero-3-phosphoglycerol (n-C14:0) [periplasm] → 2-Acyl-sn-glycero-3-phosphoglycerol (n-C14:0) [cytosol]

8. 2-Acyl-sn-glycero-3-phosphoglycerol (n-C14:1) transporter via facilitated diffusion (periplasm)
   2-Acyl-sn-glycero-3-phosphoglycerol (n-C14:1) [periplasm] → 2-Acyl-sn-glycero-3-phosphoglycerol (n-C14:1) [cytosol]

9. 2-Acyl-sn-glycero-3-phosphoglycerol (n-C16:0) transporter via facilitated diffusion (periplasm)
   2-Acyl-sn-glycero-3-phosphoglycerol (n-C16:0) [periplasm] → 2-Acyl-sn-glycero-3-phosphoglycerol (n-C16:0) [cytosol]

10. 2-Acyl-sn-glycero-3-phosphoglycerol (n-C16:1) transporter via facilitated diffusion (periplasm)
   2-Acyl-sn-glycero-3-phosphoglycerol (n-C16:1) [periplasm] → 2-Acyl-sn-glycero-3-phosphoglycerol (n-C16:1) [cytosol]

11. 2-Acyl-sn-glycero-3-phosphoglycerol (n-C18:0) transporter via facilitated diffusion (periplasm)
   2-Acyl-sn-glycero-3-phosphoglycerol (n-C18:0) [periplasm] → 2-Acyl-sn-glycero-3-phosphoglycerol (n-C18:0) [cytosol]

12. 2-Acyl-sn-glycero-3-phosphoglycerol (n-C18:1) transporter via facilitated diffusion (periplasm)
   2-Acyl-sn-glycero-3-phosphoglycerol (n-C18:1) [periplasm] → 2-Acyl-sn-glycero-3-phosphoglycerol (n-C18:1) [cytosol]

13. 2-oxobutanoate transport out via proton symport (periplasm)
   2-Oxobutanoate [cytosol] + H+ [cytosol] → H+ [periplasm] + 2-Oxobutanoate [periplasm]

14. 3,4DHBZ1t LPAREN pp RPAREN
   H+ [periplasm] + 3,4-Dihydroxybenzoate [periplasm] ⇌ H+ [cytosol] + 3,4-Dihydroxybenzoate [cytosol]
   Genes: WP_018577578.1

15. Acetate reversible transport via proton symport (periplasm)
   Acetate [periplasm] + H+ [periplasm] ⇌ Acetate [cytosol] + H+ [cytosol]
   Genes: WP_018575743.1

16. Adenine transport via proton symport (reversible) (periplasm)
   Adenine [periplasm] + H+ [periplasm] ⇌ Adenine [cytosol] + H+ [cytosol]
   Genes: WP_018577902.1

17. L-arabinose transport via proton symport (periplasm)
   L-Arabinose [periplasm] + H+ [periplasm] ⇌ L-Arabinose [cytosol] + H+ [cytosol]
   Genes: WP_018577072.1

18. L-arginine transport out via proton antiport (cytoplasm to periplasm)
   L-Arginine [cytosol] + H+ [periplasm] → H+ [cytosol] + L-Arginine [periplasm]
   Genes: WP_018578357.1

19. Arsenite transporter via sodium antiport (periplasm)
   Arsenite [cytosol] + Sodium [periplasm] → Sodium [cytosol] + Arsenite [periplasm]

20. Arsenate reversible transport via symport (periplasm)
   H+ [periplasm] + Arsenate [periplasm] ⇌ Arsenate [cytosol] + H+ [cytosol]
   Genes: WP_018577780.1

21. Aspartate transport via proton symport (2 H) (periplasm)
   L-Aspartate [periplasm] + 2 H+ [periplasm] → L-Aspartate [cytosol] + 2 H+ [cytosol]
   Genes: WP_018575743.1

22. Benzoate transport in via proton symport (periplasm)
   H+ [periplasm] + Benzoate [periplasm] → H+ [cytosol] + Benzoate [cytosol]
   Genes: WP_018575743.1

23. Calcium transport via ABC system (periplasm), EC 3.6.3.8
   ATP [cytosol] + H2O [cytosol] + Calcium [periplasm] → ADP [cytosol] + Calcium [cytosol] + H+ [cytosol] + Phosphate [cytosol]
   Genes: WP_018577436.1

24. Cadmium (Cd+2) transport out via proton antiport (periplasm)
   Cadmium [cytosol] + H+ [periplasm] + Potassium [periplasm] → H+ [cytosol] + Potassium [cytosol] + Cadmium [periplasm]
   Genes: WP_018576230.1 and WP_018576425.1 and WP_018577999.1 and WP_018578000.1

25. L-Cysteinylglycine (Cys-Gly) transport via ABC system (periplasm)
   ATP [cytosol] + H2O [cytosol] + Cys-Gly [periplasm] → ADP [cytosol] + Cys-Gly [cytosol] + H+ [cytosol] + Phosphate [cytosol]

26. CO2 transporter via diffusion (periplasm)
   CO2 [periplasm] ⇌ CO2 [cytosol]
   Genes: none (spontaneous)

27. Cobalt transport out via proton antiporter (periplasm)
   Co2+ [cytosol] + H+ [periplasm] + Potassium [periplasm] → H+ [cytosol] + Potassium [cytosol] + Co2+ [periplasm]
   Genes: WP_018576230.1 and WP_018576425.1 and WP_018577999.1 and WP_018578000.1

28. L-carnitine outward transport (H+ antiport)
   L-Carnitine [periplasm] + H+ [periplasm] ⇌ L-Carnitine [cytosol] + H+ [cytosol]
   Genes: WP_018576764.1 or WP_081621013.1

29. Crotonobetaine transport via ABC system (periplasm)
   ATP [cytosol] + H2O [cytosol] + Crotonobetaine [periplasm] → ADP [cytosol] + Crotonobetaine [cytosol] + H+ [cytosol] + Phosphate [cytosol]

30. Cronobetaine outward transport (H+ antiport)
   Crotonobetaine [periplasm] + H+ [periplasm] ⇌ Crotonobetaine [cytosol] + H+ [cytosol]
   Genes: WP_018576764.1 or WP_081621013.1

31. L-cysteine export via facilitated transport
   L-Cysteine [cytosol] → L-Cysteine [periplasm]
   Genes: WP_018577239.1

32. D-alanine transport in via proton symport (periplasm)
   D-Alanine [periplasm] + H+ [periplasm] → D-Alanine [cytosol] + H+ [cytosol]
   Genes: WP_018576184.1

33. Ethanol reversible transport via diffusion (periplasm)
   Ethanol [periplasm] ⇌ Ethanol [cytosol]
   Genes: none (spontaneous)

34. Fatty-acid--CoA ligase (isobutanoate transport via vectoral Co-A coupling)
   ATP [cytosol] + CoA [cytosol] + H+ [periplasm] + Isobutyrate [periplasm] → AMP [cytosol] + H+ [cytosol] + Diphosphate [cytosol] + Isobutyryl-CoA [cytosol]

35. Formaldehyde transport via diffusion (periplasm)
   Formaldehyde [periplasm] ⇌ Formaldehyde [cytosol]
   Genes: none (spontaneous)

36. Iron (III) transport via ABC system (GTP) (periplasm)
   GTP [cytosol] + H2O [cytosol] + Fe3+ [periplasm] → Fe3+ [cytosol] + GDP [cytosol] + H+ [cytosol] + Phosphate [cytosol]
   Genes: WP_018576728.1

37. Fumarate transport via proton symport (2 H) (periplasm)
   Fumarate [periplasm] + 2 H+ [periplasm] → Fumarate [cytosol] + 2 H+ [cytosol]
   Genes: WP_018575743.1

38. Sn-glycerol-3-phosphocholine transport via ABC system (periplasm)
   ATP [cytosol] + H2O [cytosol] + Sn-Glycero-3-phosphocholine [periplasm] → ADP [cytosol] + Sn-Glycero-3-phosphocholine [cytosol] + H+ [cytosol] + Phosphate [cytosol]
   Genes: WP_018577387.1 and WP_018577388.1 and WP_018577389.1 and WP_018577752.1

39. Sn-glycerol-3-phosphoethanolamine transport via ABC system (periplasm)
   ATP [cytosol] + H2O [cytosol] + Sn-Glycero-3-phosphoethanolamine [periplasm] → ADP [cytosol] + Sn-Glycero-3-phosphoethanolamine [cytosol] + H+ [cytosol] + Phosphate [cytosol]
   Genes: WP_018577387.1 and WP_018577388.1 and WP_018577389.1 and WP_018577752.1

40. Sn-glycerol-3-phosphoglycerol transport via ABC system (periplasm)
   ATP [cytosol] + H2O [cytosol] + Glycerophosphoglycerol [periplasm] → ADP [cytosol] + Glycerophosphoglycerol [cytosol] + H+ [cytosol] + Phosphate [cytosol]
   Genes: WP_018577387.1 and WP_018577388.1 and WP_018577389.1 and WP_018577752.1

41. Sn-glycerol-3-phosphoethanolamine transport via ABC system (periplasm)
   ATP [cytosol] + H2O [cytosol] + Sn-Glycero-3-phospho-1-inositol [periplasm] → ADP [cytosol] + Sn-Glycero-3-phospho-1-inositol [cytosol] + H+ [cytosol] + Phosphate [cytosol]
   Genes: WP_018577387.1 and WP_018577388.1 and WP_018577389.1 and WP_018577752.1

42. Sn-glycerol-3-phosphoserine transport via ABC system (periplasm)
   ATP [cytosol] + H2O [cytosol] + Glycerophosphoserine [periplasm] → ADP [cytosol] + Glycerophosphoserine [cytosol] + H+ [cytosol] + Phosphate [cytosol]
   Genes: WP_018577387.1 and WP_018577388.1 and WP_018577389.1 and WP_018577752.1

43. D-galactose transport in via proton symport (periplasm)
   D-Galactose [periplasm] + H+ [periplasm] → D-Galactose [cytosol] + H+ [cytosol]
   Genes: WP_018577072.1 or WP_018578167.1

44. D-glucose transport in via proton symport (periplasm)
   D-Glucose [periplasm] + H+ [periplasm] → D-Glucose [cytosol] + H+ [cytosol]
   Genes: WP_018577072.1 or WP_018578167.1

45. Sn-Glycerol 2-phosphate transport via ABC system (periplasm)
   ATP [cytosol] + H2O [cytosol] + Glycerol 2-phosphate [periplasm] → ADP [cytosol] + Glycerol 2-phosphate [cytosol] + H+ [cytosol] + Phosphate [cytosol]
   Genes: WP_018577387.1 and WP_018577388.1 and WP_018577389.1 and WP_018577752.1

46. Sn-Glycerol 3-phosphate transport via ABC system (periplasm), EC 3.6.3.20
   ATP [cytosol] + H2O [cytosol] + Glycerol 3-phosphate [periplasm] → ADP [cytosol] + Glycerol 3-phosphate [cytosol] + H+ [cytosol] + Phosphate [cytosol]
   Genes: WP_018577387.1 and WP_018577388.1 and WP_018577389.1 and WP_018577752.1

47. D-glycerate transport via proton symport, reversible (periplasm)
   (R)-Glycerate [periplasm] + H+ [periplasm] ⇌ (R)-Glycerate [cytosol] + H+ [cytosol]
   Genes: WP_018576546.1

48. Glycerol transport via channel (periplasm)
   Glycerol [cytosol] ⇌ Glycerol [periplasm]
   Genes: none (spontaneous)

49. Glutathione export via ABC system (cytoplasm to periplasm)
   ATP [cytosol] + Reduced glutathione [cytosol] + H2O [cytosol] → ADP [cytosol] + H+ [cytosol] + Phosphate [cytosol] + Reduced glutathione [periplasm]

50. H2O transport via diffusion (periplasm)
   H2O [periplasm] ⇌ H2O [cytosol]
   Genes: WP_018578286.1 (can also be spontaneous)

51. Hydrogen transport diffusion (periplasm)
   H2 [periplasm] ⇌ H2 [cytosol]
   Genes: none (spontaneous)

52. L-isoleucine reversible transport via proton symport (periplasm)
   H+ [periplasm] + L-Isoleucine [periplasm] ⇌ H+ [cytosol] + L-Isoleucine [cytosol]

53. KDO(2)-lipid IV A transport via ABC system (periplasm)
   ATP [cytosol] + H2O [cytosol] + KDO(2)-lipid IV(A) [cytosol] → ADP [cytosol] + H+ [cytosol] + Phosphate [cytosol] + KDO(2)-lipid IV(A) [periplasm]
   Genes: WP_018575922.1 or WP_018576943.1

54. Malate transport via proton symport (2 H) (periplasm)
   2 H+ [periplasm] + L-Malate [periplasm] → 2 H+ [cytosol] + L-Malate [cytosol]
   Genes: WP_018575743.1

55. Methanol reversible transport via diffusion (periplasm)
   Methanol [periplasm] ⇌ Methanol [cytosol]
   Genes: none (spontaneous)

56. Nickel transport out via antiport (periplasm)
   Nickel [cytosol] + H+ [periplasm] + Potassium [periplasm] → H+ [cytosol] + Potassium [cytosol] + Nickel [periplasm]
   Genes: WP_018576230.1 and WP_018576425.1 and WP_018577999.1 and WP_018578000.1

57. Oxaloacetate transport via proton symport 2 H  periplasm
   2 H+ [periplasm] + Oxaloacetate [periplasm] → 2 H+ [cytosol] + Oxaloacetate [cytosol]
   Genes: WP_018575743.1

58. Orotate transport via proton symport (2 H) (periplasm)
   2 H+ [periplasm] + Orotate [periplasm] → 2 H+ [cytosol] + Orotate [cytosol]
   Genes: WP_018575743.1

59. Oxalate:Formate antiporter (periplasm)
   Formate [cytosol] + Oxalate [periplasm] ⇌ Oxalate [cytosol] + Formate [periplasm]

60. Phosphatidate transport via ABC system (n-C12:0, periplasm)
   ATP [cytosol] + H2O [cytosol] + 1,2-didodecanoyl-sn-glycerol 3-phosphate [cytosol] → ADP [cytosol] + H+ [cytosol] + Phosphate [cytosol] + 1,2-didodecanoyl-sn-glycerol 3-phosphate [periplasm]
   Genes: WP_018575922.1 or WP_018576943.1

61. Phosphatidate transport via ABC system (n-C14:0, periplasm)
   ATP [cytosol] + H2O [cytosol] + 1,2-ditetradecanoyl-sn-glycerol 3-phosphate [cytosol] → ADP [cytosol] + H+ [cytosol] + Phosphate [cytosol] + 1,2-ditetradecanoyl-sn-glycerol 3-phosphate [periplasm]
   Genes: WP_018575922.1 or WP_018576943.1

62. Phosphatidate transport via ABC system (n-C14:1, periplasm)
   ATP [cytosol] + H2O [cytosol] + 1,2-ditetradec-7-enoyl-sn-glycerol 3-phosphate [cytosol] → ADP [cytosol] + H+ [cytosol] + Phosphate [cytosol] + 1,2-ditetradec-7-enoyl-sn-glycerol 3-phosphate [periplasm]
   Genes: WP_018575922.1 or WP_018576943.1

63. Phosphatidate transport via ABC system (n-C16:0, periplasm)
   ATP [cytosol] + H2O [cytosol] + 1,2-dihexadecanoyl-sn-glycerol 3-phosphate [cytosol] → ADP [cytosol] + H+ [cytosol] + Phosphate [cytosol] + 1,2-dihexadecanoyl-sn-glycerol 3-phosphate [periplasm]
   Genes: WP_018575922.1 or WP_018576943.1

64. Phosphatidate transport via ABC system (n-C16:1, periplasm)
   ATP [cytosol] + H2O [cytosol] + 1,2-dihexadec-9-enoyl-sn-glycerol 3-phosphate [cytosol] → ADP [cytosol] + H+ [cytosol] + Phosphate [cytosol] + 1,2-dihexadec-9-enoyl-sn-glycerol 3-phosphate [periplasm]
   Genes: WP_018575922.1 or WP_018576943.1

65. Phosphatidate transport via ABC system (n-C18:0, periplasm)
   ATP [cytosol] + H2O [cytosol] + 1,2-dioctadecanoyl-sn-glycerol 3-phosphate [cytosol] → ADP [cytosol] + H+ [cytosol] + Phosphate [cytosol] + 1,2-dioctadecanoyl-sn-glycerol 3-phosphate [periplasm]
   Genes: WP_018575922.1 or WP_018576943.1

66. Phosphatidate transport via ABC system (n-C18:1, periplasm)
   ATP [cytosol] + H2O [cytosol] + 1,2-dioctadec-11-enoyl-sn-glycerol 3-phosphate [cytosol] → ADP [cytosol] + H+ [cytosol] + Phosphate [cytosol] + 1,2-dioctadec-11-enoyl-sn-glycerol 3-phosphate [periplasm]
   Genes: WP_018575922.1 or WP_018576943.1

67. Phosphatidylethanolamine transport via ABC system (n-C12:0, periplasm)
   ATP [cytosol] + H2O [cytosol] + Phosphatidylethanolamine (didodecanoyl, n-C12:0) [cytosol] → ADP [cytosol] + H+ [cytosol] + Phosphate [cytosol] + Phosphatidylethanolamine (didodecanoyl, n-C12:0) [periplasm]
   Genes: WP_018575922.1 or WP_018576943.1

68. Phosphatidylethanolamine transport via ABC system (n-C14:0, periplasm)
   ATP [cytosol] + H2O [cytosol] + Phosphatidylethanolamine (ditetradecanoyl, n-C14:0) [cytosol] → ADP [cytosol] + H+ [cytosol] + Phosphate [cytosol] + Phosphatidylethanolamine (ditetradecanoyl, n-C14:0) [periplasm]
   Genes: WP_018575922.1 or WP_018576943.1

69. Phosphatidylethanolamine transport via ABC system (n-C14:1, periplasm)
   ATP [cytosol] + H2O [cytosol] + Phosphatidylethanolamine (ditetradec-7-enoyl, n-C14:1) [cytosol] → ADP [cytosol] + H+ [cytosol] + Phosphate [cytosol] + Phosphatidylethanolamine (ditetradec-7-enoyl, n-C14:1) [periplasm]
   Genes: WP_018575922.1 or WP_018576943.1

70. Phosphatidylethanolamine transport via ABC system (n-C16:0, periplasm)
   ATP [cytosol] + H2O [cytosol] + Phosphatidylethanolamine (dihexadecanoyl, n-C16:0) [cytosol] → ADP [cytosol] + H+ [cytosol] + Phosphate [cytosol] + Phosphatidylethanolamine (dihexadecanoyl, n-C16:0) [periplasm]
   Genes: WP_018575922.1 or WP_018576943.1

71. Phosphatidylethanolamine transport via ABC system (n-C16:1, periplasm)
   ATP [cytosol] + H2O [cytosol] + Phosphatidylethanolamine (dihexadec-9enoyl, n-C16:1) [cytosol] → ADP [cytosol] + H+ [cytosol] + Phosphate [cytosol] + Phosphatidylethanolamine (dihexadec-9enoyl, n-C16:1) [periplasm]
   Genes: WP_018575922.1 or WP_018576943.1

72. Phosphatidylethanolamine transport via ABC system (n-C18:0, periplasm)
   ATP [cytosol] + H2O [cytosol] + Phosphatidylethanolamine (dioctadecanoyl, n-C18:0) [cytosol] → ADP [cytosol] + H+ [cytosol] + Phosphate [cytosol] + Phosphatidylethanolamine (dioctadecanoyl, n-C18:0) [periplasm]
   Genes: WP_018575922.1 or WP_018576943.1

73. Phosphatidylethanolamine transport via ABC system (n-C18:1, periplasm)
   ATP [cytosol] + H2O [cytosol] + Phosphatidylethanolamine (dioctadec-11-enoyl, n-C18:1) [cytosol] → ADP [cytosol] + H+ [cytosol] + Phosphate [cytosol] + Phosphatidylethanolamine (dioctadec-11-enoyl, n-C18:1) [periplasm]
   Genes: WP_018575922.1 or WP_018576943.1

74. Phosphatidylglycerol transport via ABC system (n-C12:0, periplasm)
   ATP [cytosol] + H2O [cytosol] + Phosphatidylglycerol (didodecanoyl, n-C12:0) [cytosol] → ADP [cytosol] + H+ [cytosol] + Phosphate [cytosol] + Phosphatidylglycerol (didodecanoyl, n-C12:0) [periplasm]
   Genes: WP_018575922.1 or WP_018576943.1

75. Phosphatidylglycerol transport via ABC system (n-C14:0, periplasm)
   ATP [cytosol] + H2O [cytosol] + Phosphatidylglycerol (ditetradecanoyl, n-C14:0) [cytosol] → ADP [cytosol] + H+ [cytosol] + Phosphate [cytosol] + Phosphatidylglycerol (ditetradecanoyl, n-C14:0) [periplasm]
   Genes: WP_018575922.1 or WP_018576943.1

76. Phosphatidylglycerol transport via ABC system (n-C14:1, periplasm)
   ATP [cytosol] + H2O [cytosol] + Phosphatidylglycerol (ditetradec-7-enoyl, n-C14:1) [cytosol] → ADP [cytosol] + H+ [cytosol] + Phosphate [cytosol] + Phosphatidylglycerol (ditetradec-7-enoyl, n-C14:1) [periplasm]
   Genes: WP_018575922.1 or WP_018576943.1

77. Phosphatidylglycerol transport via ABC system (n-C16:0, periplasm)
   ATP [cytosol] + H2O [cytosol] + Phosphatidylglycerol (dihexadecanoyl, n-C16:0) [cytosol] → ADP [cytosol] + H+ [cytosol] + Phosphate [cytosol] + Phosphatidylglycerol (dihexadecanoyl, n-C16:0) [periplasm]
   Genes: WP_018575922.1 or WP_018576943.1

78. Phosphatidylglycerol transport via ABC system (n-C16:1, periplasm)
   ATP [cytosol] + H2O [cytosol] + Phosphatidylglycerol (dihexadec-9-enoyl, n-C16:1) [cytosol] → ADP [cytosol] + H+ [cytosol] + Phosphate [cytosol] + Phosphatidylglycerol (dihexadec-9-enoyl, n-C16:1) [periplasm]
   Genes: WP_018575922.1 or WP_018576943.1

79. Phosphatidylglycerol transport via ABC system (n-C18:0, periplasm)
   ATP [cytosol] + H2O [cytosol] + Phosphatidylglycerol (dioctadecanoyl, n-C18:0) [cytosol] → ADP [cytosol] + H+ [cytosol] + Phosphate [cytosol] + Phosphatidylglycerol (dioctadecanoyl, n-C18:0) [periplasm]
   Genes: WP_018575922.1 or WP_018576943.1

80. Phosphatidylglycerol transport via ABC system (n-C18:1, periplasm)
   ATP [cytosol] + H2O [cytosol] + Phosphatidylglycerol (dioctadec-11-enoyl, n-C18:1) [cytosol] → ADP [cytosol] + H+ [cytosol] + Phosphate [cytosol] + Phosphatidylglycerol (dioctadec-11-enoyl, n-C18:1) [periplasm]
   Genes: WP_018575922.1 or WP_018576943.1

81. Phosphatidylglycerophosphate transport via ABC system (n-C12:0, periplasm)
   ATP [cytosol] + H2O [cytosol] + Phosphatidylglycerophosphate (didodecanoyl, n-C12:0) [cytosol] → ADP [cytosol] + H+ [cytosol] + Phosphate [cytosol] + Phosphatidylglycerophosphate (didodecanoyl, n-C12:0) [periplasm]
   Genes: WP_018575922.1 or WP_018576943.1

82. Phosphatidylglycerophosphate transport via ABC system (n-C14:0, periplasm)
   ATP [cytosol] + H2O [cytosol] + Phosphatidylglycerophosphate (ditetradecanoyl, n-C14:0) [cytosol] → ADP [cytosol] + H+ [cytosol] + Phosphate [cytosol] + Phosphatidylglycerophosphate (ditetradecanoyl, n-C14:0) [periplasm]
   Genes: WP_018575922.1 or WP_018576943.1

83. Phosphatidylglycerophosphate transport via ABC system (n-C14:1, periplasm)
   ATP [cytosol] + H2O [cytosol] + Phosphatidylglycerophosphate (ditetradec-7-enoyl, n-C14:1) [cytosol] → ADP [cytosol] + H+ [cytosol] + Phosphate [cytosol] + Phosphatidylglycerophosphate (ditetradec-7-enoyl, n-C14:1) [periplasm]
   Genes: WP_018575922.1 or WP_018576943.1

84. Phosphatidylglycerophosphate transport via ABC system (n-C16:0, periplasm)
   ATP [cytosol] + H2O [cytosol] + Phosphatidylglycerophosphate (dihexadecanoyl, n-C16:0) [cytosol] → ADP [cytosol] + H+ [cytosol] + Phosphate [cytosol] + Phosphatidylglycerophosphate (dihexadecanoyl, n-C16:0) [periplasm]
   Genes: WP_018575922.1 or WP_018576943.1

85. Phosphatidylglycerophosphate transport via ABC system (n-C16:1, periplasm)
   ATP [cytosol] + H2O [cytosol] + Phosphatidylglycerophosphate (dihexadec-9-enoyl, n-C16:1) [cytosol] → ADP [cytosol] + H+ [cytosol] + Phosphate [cytosol] + Phosphatidylglycerophosphate (dihexadec-9-enoyl, n-C16:1) [periplasm]
   Genes: WP_018575922.1 or WP_018576943.1

86. Phosphatidylglycerophosphate transport via ABC system (n-C18:0, periplasm)
   ATP [cytosol] + H2O [cytosol] + Phosphatidylglycerophosphate (dioctadecanoyl, n-C18:0) [cytosol] → ADP [cytosol] + H+ [cytosol] + Phosphate [cytosol] + Phosphatidylglycerophosphate (dioctadecanoyl, n-C18:0) [periplasm]
   Genes: WP_018575922.1 or WP_018576943.1

87. Phosphatidylglycerophosphate transport via ABC system (n-C18:1, periplasm)
   ATP [cytosol] + H2O [cytosol] + Phosphatidylglycerophosphate (dioctadec-11-enoyl, n-C18:1) [cytosol] → ADP [cytosol] + H+ [cytosol] + Phosphate [cytosol] + Phosphatidylglycerophosphate (dioctadec-11-enoyl, n-C18:1) [periplasm]
   Genes: WP_018575922.1 or WP_018576943.1

88. H+/Propionate symporter (periplasm)
   H+ [periplasm] + Propionate (n-C3:0) [periplasm] → H+ [cytosol] + Propionate (n-C3:0) [cytosol]

89. L-Prolinylglycine (Pro-Gly) transport via ABC system (periplasm)
   ATP [cytosol] + H2O [cytosol] + L-Prolinylglycine [periplasm] → ADP [cytosol] + H+ [cytosol] + Phosphate [cytosol] + L-Prolinylglycine [cytosol]

90. L-proline reversible transport via proton symport (periplasm)
   H+ [periplasm] + L-Proline [periplasm] ⇌ H+ [cytosol] + L-Proline [cytosol]
   Genes: WP_018576764.1 or WP_081621013.1

91. Putrescine/ornithine antiporter (periplasm)
   Ornithine [cytosol] + Putrescine [periplasm] ⇌ Putrescine [cytosol] + Ornithine [periplasm]
   Genes: WP_018578163.1

92. Putrescine transport in via proton symport
   H+ [periplasm] + Putrescine [periplasm] → H+ [cytosol] + Putrescine [cytosol]
   Genes: WP_018578163.1

93. Salmochelin S4 transport via ABC system periplasm
   ATP [cytosol] + H2O [cytosol] + Salmochelin-S4 [cytosol] → ADP [cytosol] + H+ [cytosol] + Phosphate [cytosol] + Salmochelin-S4 [periplasm]
   Genes: WP_018577804.1

94. L-serine reversible transport via proton symport (periplasm)
   H+ [periplasm] + L-Serine [periplasm] ⇌ H+ [cytosol] + L-Serine [cytosol]
   Genes: WP_018577196.1

95. Succinate transport via proton symport (2 H) (periplasm)
   2 H+ [periplasm] + Succinate [periplasm] → 2 H+ [cytosol] + Succinate [cytosol]
   Genes: WP_018575743.1

96. L-tyrosine reversible transport via proton symport (periplasm)
   H+ [periplasm] + L-Tyrosine [periplasm] ⇌ H+ [cytosol] + L-Tyrosine [cytosol]
   Genes: WP_018577815.1 or WP_026253985.1

97. UHBZ1t LPAREN pp RPAREN
   H+ [periplasm] + 4-Hydroxybenzoate [periplasm] ⇌ 4-Hydroxybenzoate [cytosol] + H+ [cytosol]
   Genes: WP_018577578.1

98. Uridine transport in via proton symport (periplasm)
   H+ [periplasm] + Uridine [periplasm] ⇌ H+ [cytosol] + Uridine [cytosol]

99. L-valine reversible transport via proton symport (periplasm)
   H+ [periplasm] + L-Valine [periplasm] ⇌ H+ [cytosol] + L-Valine [cytosol]

100. Zinc transport out via antiport (periplasm)
   Zinc [cytosol] + H+ [periplasm] + Potassium [periplasm] → H+ [cytosol] + Potassium [cytosol] + Zinc [periplasm]
   Genes: WP_018576230.1 and WP_018576425.1 and WP_018577999.1 and WP_018578000.1

101. 4-aminobutyrate transport in via proton symport (periplasm)
   4-Aminobutanoate [periplasm] + H+ [periplasm] → 4-Aminobutanoate [cytosol] + H+ [cytosol]

102. 4-aminobutyrate/glutamate antiport (periplasm)
   4-Aminobutanoate [cytosol] + L-Glutamate [periplasm] ⇌ L-Glutamate [cytosol] + 4-Aminobutanoate [periplasm]
   Genes: WP_018577092.1

103. D-carnitine outward transport (H+ antiport)
   D-Carnitine [periplasm] + H+ [periplasm] ⇌ D-Carnitine [cytosol] + H+ [cytosol]
   Genes: WP_018576764.1 or WP_081621013.1

104. L-carnitine/D-carnitine antiporter (periplasm)
   D-Carnitine [cytosol] + L-Carnitine [periplasm] → L-Carnitine [cytosol] + D-Carnitine [periplasm]

105. D-arabinose transport via proton symport (periplasm)
   H+ [periplasm] + D Arabinose [periplasm] → H+ [cytosol] + D Arabinose [cytosol]
   Genes: WP_018577072.1 or WP_018578435.1

106. D-arabinose transport via proton antiport (periplasm)
   H+ [periplasm] + D Arabinose [cytosol] → H+ [cytosol] + D Arabinose [periplasm]

107. Iron (II) transport via ABC system (GTP) (periplasm)
   GTP [cytosol] + H2O [cytosol] + Fe2+ [periplasm] → Fe2+ [cytosol] + GDP [cytosol] + H+ [cytosol] + Phosphate [cytosol]
   Genes: WP_018576728.1

108. Iron(II) transport out via antiport (periplasm)
   Fe2+ [cytosol] + H+ [periplasm] + Potassium [periplasm] → H+ [cytosol] + Potassium [cytosol] + Fe2+ [periplasm]
   Genes: WP_018576230.1 and WP_018576425.1 and WP_018577999.1 and WP_018578000.1

109. Indole transport via proton symport, irreversible (periplasm)
   H+ [cytosol] + Indole [cytosol] → H+ [periplasm] + Indole [periplasm]
   Genes: WP_018576202.1 or WP_026253910.1 or (WP_018576202.1 and WP_018576203.1) or (WP_018576202.1 and WP_018576203.1 and WP_018577719.1)

110. Indole transport via proton symport, reversible (periplasm)
   H+ [periplasm] + Indole [periplasm] ⇌ H+ [cytosol] + Indole [cytosol]

111. L-lysine transport in via proton symport (periplasm)
   H+ [periplasm] + L-Lysine [periplasm] → H+ [cytosol] + L-Lysine [cytosol]
   Genes: WP_018575864.1

112. L-lysine transport out via proton antiport (cytoplasm to periplasm)
   L-Lysine [cytosol] + H+ [periplasm] → H+ [cytosol] + L-Lysine [periplasm]
   Genes: WP_018578357.1

113. Spermidine transport via ABC system (periplasm), EC 3.6.3.31
   ATP [cytosol] + H2O [cytosol] + Spermidine [periplasm] → ADP [cytosol] + H+ [cytosol] + Phosphate [cytosol] + Spermidine [cytosol]

114. Spermidine transport out via proton antiport (periplasm)
   Spermidine [cytosol] + H+ [periplasm] → H+ [cytosol] + Spermidine [periplasm]
   Genes: WP_018577248.1

Genes: WP_018577578.1, WP_018575743.1, WP_018577902.1, WP_018577072.1, WP_018578357.1, WP_018577780.1, WP_018577436.1, WP_018576230.1, WP_018576425.1, WP_018577999.1, WP_018578000.1, WP_018576764.1, WP_081621013.1, WP_018577239.1, WP_018576184.1, WP_018578435.1, WP_018576728.1, WP_018577387.1, WP_018577388.1, WP_018577389.1, WP_018577752.1, WP_018578167.1, WP_018577092.1, WP_018576546.1, WP_018578286.1, WP_018576202.1, WP_026253910.1, WP_018576203.1, WP_018577719.1, WP_018575922.1, WP_018576943.1, WP_018575864.1, WP_018578163.1, WP_018577804.1, WP_018577196.1, WP_018577248.1, WP_018577815.1, WP_026253985.1